Organism: Galdieria sulphuraria
Source: MapMan bin assignment (Mercator4 X4, Ensembl Plants 39)

Genes assigned to this bin (1):
- Gasu_01270 (esterase / lipase)

MapMan bin: Lipid metabolism > lipid degradation > triacylglycerol lipase activities > diacyl-/triacylglycerol lipase activities > LIP-type lipase
Identifier: 5.7.1.2.2
Parent bin: Lipid metabolism > lipid degradation > triacylglycerol lipase activities > diacyl-/triacylglycerol lipase activities
